N(7)-methylguanine-tRNA biosynthesis in Pedosphaera parvula Ellin514

Class: tRNA modification. Proteins placed by automatic annotation (unreviewed entries).

Member: tRNA (guanine(46)-N(7))-methyltransferase (EC 2.1.1.33). Genes: trmB (Cflav_PD5131, B9XC28)
  guanosine(46) in tRNA + S-adenosyl-L-methionine = N(7)-methylguanosine(46) in tRNA + S-adenosyl-L-homocysteine [RHEA:42708]
